A KEGG organism pathway
Organism: Brachyspira murdochii (Prokaryotes > Bacteria > Spirochaetota > Brachyspira)
The steps and any description are KEGG's general ones. This genome's genes are matched to them by orthology.

Interactions and regulation (reference wiring, genes placed by orthology)
Orthophosphate is linked to Bmur_2475 [phoR] (relation type not given).
Bmur_2475 [phoR] activates Bmur_2474 [phoB1] by phosphorylation.
Nitrogen is linked to Bmur_1927 [ntrY] (relation type not given).
The complex of Bmur_0091 [cheA]/Bmur_0766 [cheA] + Bmur_1419 [tsr] group (Bmur_1419 [tsr], Bmur_1420 [tsr], Bmur_1380 [mcp], Bmur_1828 [mcp], Bmur_2519 [mcp], Bmur_0584 [mcp], Bmur_1182 [mcp], Bmur_0297 [mcp], Bmur_0162 [mcp], Bmur_0053 [mcp], Bmur_0549 [mcp], Bmur_0246 [mcp], Bmur_0387 [mcp], Bmur_0298 [mcp], Bmur_0346 [mcp], Bmur_1006 [mcp], Bmur_1805 [mcp], Bmur_1633 [mcp], Bmur_2635 [mcp], Bmur_1338 [mcp], Bmur_1360 [mcp], Bmur_0902 [mcp], Bmur_1500 [mcp]) + Bmur_0090 [cheW]/Bmur_0320 [cheW]/Bmur_2076 [cheW] activates Bmur_0092 [cheY]/Bmur_2150 [cheY] and Bmur_0087 [cheB]/Bmur_0985 [cheB] by phosphorylation.
Bmur_0087 [cheB]/Bmur_0985 [cheB] inhibits Bmur_1419 [tsr] group by demethylation.
Bmur_0089 [cheR]/Bmur_1065 [cheR] activates Bmur_1419 [tsr] group by methylation.

Genes
Bmur_2475: multi-sensor signal transduction histidine kinase [K07636; EC 2.7.13.3]
Bmur_2474: two component transcriptional regulator, winged helix family [K07658]
Bmur_2840: phosphate ABC transporter, phosphate-binding protein [K02040]
Bmur_1119: protease Do [K04771; EC 3.4.21.107]
Bmur_0623: flagellin domain protein [K02406]
Bmur_1039: flagellin domain protein [K02406]
Bmur_1792: flagellin domain protein [K02406]
Bmur_2791: flagellin domain protein [K02406]
Bmur_0177: RNA polymerase, sigma 28 subunit, FliA/WhiG [K02405]
Bmur_1017: MotA/TolQ/ExbB proton channel [K02556]
Bmur_0001: chromosomal replication initiator protein DnaA [K02313]
Bmur_0614: carbon storage regulator, CsrA [K03563]
Bmur_0085: glutamine synthetase catalytic region [K01915; EC 6.3.1.2]
Bmur_1927: integral membrane sensor signal transduction histidine kinase [K13598; EC 2.7.13.3]
Bmur_1875: acetyl-CoA acetyltransferase [K00626; EC 2.3.1.9]
Bmur_0225: acetyl-CoA acetyltransferase [K00626; EC 2.3.1.9]
Bmur_0235: RNA polymerase, sigma 54 subunit, RpoN [K03092]
Bmur_0089: MCP methyltransferase, CheR-type [K00575; EC 2.1.1.80]
Bmur_1065: MCP methyltransferase, CheR-type [K00575; EC 2.1.1.80]
Bmur_1380: methyl-accepting chemotaxis sensory transducer [K03406]
Bmur_1828: methyl-accepting chemotaxis sensory transducer [K03406]
Bmur_2519: methyl-accepting chemotaxis sensory transducer [K03406]
Bmur_0584: methyl-accepting chemotaxis sensory transducer [K03406]
Bmur_1182: methyl-accepting chemotaxis sensory transducer [K03406]
Bmur_0297: methyl-accepting chemotaxis sensory transducer with Cache sensor [K03406]
Bmur_0162: methyl-accepting chemotaxis sensory transducer [K03406]
Bmur_0053: methyl-accepting chemotaxis sensory transducer [K03406]
Bmur_0549: methyl-accepting chemotaxis sensory transducer with Cache sensor [K03406]
Bmur_0246: methyl-accepting chemotaxis sensory transducer [K03406]
Bmur_0387: methyl-accepting chemotaxis sensory transducer with Cache sensor [K03406]
Bmur_0298: methyl-accepting chemotaxis sensory transducer with Cache sensor [K03406]
Bmur_0346: methyl-accepting chemotaxis sensory transducer with Cache sensor [K03406]
Bmur_1006: methyl-accepting chemotaxis sensory transducer with Cache sensor [K03406]
Bmur_1805: methyl-accepting chemotaxis sensory transducer with Cache sensor [K03406]
Bmur_1633: methyl-accepting chemotaxis sensory transducer [K03406]
Bmur_2635: methyl-accepting chemotaxis sensory transducer [K03406]
Bmur_1338: methyl-accepting chemotaxis sensory transducer [K03406]
Bmur_1360: methyl-accepting chemotaxis sensory transducer with Cache sensor [K03406]
Bmur_0902: methyl-accepting chemotaxis sensory transducer [K03406]
Bmur_1500: methyl-accepting chemotaxis sensory transducer [K03406]
Bmur_1419: methyl-accepting chemotaxis sensory transducer [K05874]
Bmur_1420: methyl-accepting chemotaxis sensory transducer [K05874]
Bmur_0090: CheW protein [K03408]
Bmur_0320: CheW protein [K03408]
Bmur_2076: CheW protein [K03408]
Bmur_0091: CheA signal transduction histidine kinase [K03407; EC 2.7.13.3]
Bmur_0766: CheA signal transduction histidine kinase [K03407; EC 2.7.13.3]
Bmur_0092: response regulator receiver protein [K03413]
Bmur_2150: response regulator receiver protein [K03413]
Bmur_0087: response regulator receiver modulated CheB methylesterase [K03412; EC 3.1.1.61, 3.5.1.44]
Bmur_0985: response regulator receiver modulated CheB methylesterase [K03412; EC 3.1.1.61, 3.5.1.44]
Bmur_0098: putative transcriptional regulator, Crp/Fnr family [K10914]
Bmur_1970: integral outer membrane protein TolC, efflux pump component [K12340]
Bmur_1581: outer membrane efflux protein [K12340]
Bmur_0134: UDP-N-acetylglucosamine 2-epimerase [K01791; EC 5.1.3.14]

This pathway is Two-component system - Brachyspira murdochii.
KEGG pathway brm02020
Class: Environmental Information Processing > Signal transduction

Two-component signal transduction systems enable bacteria to sense, respond, and adapt to changes in their environment or in their intracellular state. Each two-component system consists of a sensor protein-histidine kinase (HK) and a response regulator (RR). In the prototypical two-component pathway, the sensor HK phosphorylates its own conserved His residue in response to a signal(s) in the environment. Subsequently, the phosphoryl group of HK is transferred onto a specific Asp residue on the RR. The activated RR can then effect changes in cellular physiology, often by regulating gene expression. Two-component pathways thus often enable cells to sense and respond to stimuli by inducing changes in transcription.
